Organism: Blastococcus tunisiensis. Proteins placed by automatic annotation (unreviewed entries).

Member: 3-hydroxyacyl-CoA dehydrogenase (EC 1.1.1.35). Genes: SAMN05216574_107194 (A0A1I2EVG1), SAMN05216574_11375 (A0A1I2IJU5)
  a (3S)-3-hydroxyacyl-CoA + NAD(+) = a 3-oxoacyl-CoA + NADH + H(+) [RHEA:22432]

Pathway: fatty acid beta-oxidation (lipid metabolism) in Blastococcus tunisiensis.
